L-arginine biosynthesis in Sphingomonas ginsenosidivorax

Class: Amino-acid biosynthesis. Proteins placed by automatic annotation (unreviewed entries).

Sub-pathway: N(2)-acetyl-L-ornithine from L-glutamate
Step 1 of 4: amino-acid N-acetyltransferase (EC 2.3.1.1); glutamate N-acetyltransferase (EC 2.3.1.35). Genes: argJ (FSB78_08500, A0A5C6UE21)
  L-glutamate + acetyl-CoA = N-acetyl-L-glutamate + CoA + H(+) [RHEA:24292]
  N(2)-acetyl-L-ornithine + L-glutamate = N-acetyl-L-glutamate + L-ornithine [RHEA:15349]
Step 2 of 4: acetylglutamate kinase (EC 2.7.2.8). Genes: argB (FSB78_14930, A0A5C6UH55)
  N-acetyl-L-glutamate + ATP = N-acetyl-L-glutamyl 5-phosphate + ADP [RHEA:14629]
Step 3 of 4: N-acetyl-gamma-glutamyl-phosphate reductase (EC 1.2.1.38). Genes: argC (FSB78_04960, A0A5C6UEA7)
  N-acetyl-L-glutamate 5-semialdehyde + phosphate + NADP(+) = N-acetyl-L-glutamyl 5-phosphate + NADPH + H(+) [RHEA:21588]
Step 4 of 4: acetylornithine transaminase (EC 2.6.1.11). Genes: argD (FSB78_01685, A0A5C6UBH6)
  N(2)-acetyl-L-ornithine + 2-oxoglutarate = N-acetyl-L-glutamate 5-semialdehyde + L-glutamate [RHEA:18049]

Sub-pathway: carbamoyl phosphate from bicarbonate
Step 1 of 1: carbamoyl-phosphate synthase (glutamine-hydrolyzing) (EC 6.3.5.5). Genes: carA (FSB78_09295, A0A5C6UGF0)
  hydrogencarbonate + L-glutamine + 2 ATP + H2O = carbamoyl phosphate + L-glutamate + 2 ADP + phosphate + 2 H(+) [RHEA:18633]
  L-glutamine + H2O = L-glutamate + NH4(+) [RHEA:15889]
Step 1 of 1: carbamoyl-phosphate synthase (glutamine-hydrolyzing) (EC 6.3.5.5); carbamoyl-phosphate synthase (ammonia) (EC 6.3.4.16). Genes: carB (FSB78_09285, A0A5C6UED3)
  hydrogencarbonate + L-glutamine + 2 ATP + H2O = carbamoyl phosphate + L-glutamate + 2 ADP + phosphate + 2 H(+) [RHEA:18633]
  hydrogencarbonate + NH4(+) + 2 ATP = carbamoyl phosphate + 2 ADP + phosphate + 2 H(+) [RHEA:18029]

Sub-pathway: L-arginine from L-ornithine and carbamoyl phosphate
Step 2 of 3: argininosuccinate synthase (EC 6.3.4.5). Genes: argG (FSB78_16705, A0A5C6UJG0)
  L-citrulline + L-aspartate + ATP = 2-(N(omega)-L-arginino)succinate + AMP + diphosphate + H(+) [RHEA:10932]
Step 3 of 3: argininosuccinate lyase (EC 4.3.2.1). Genes: argH (FSB78_16805, A0A5C6UQ50)
  2-(N(omega)-L-arginino)succinate = fumarate + L-arginine [RHEA:24020]
